A KEGG organism pathway
Organism: Picrophilus oshimae (Prokaryotes > Archaea > Thermoplasmatota > Picrophilus)
Derived from the reference map by orthology, which does not show that the pathway is active here.

Reaction sequence 1
1) D-Glucose 1-phosphate => dTDP-glucose. dTTP + D-Glucose 1-phosphate <=> Diphosphate + dTDP-glucose (R02328, EC 2.7.7.24). Catalysed by glucose-1-phosphate thymidylyltransferase: PTO0307.
2) dTDP-glucose => dTDP-4-oxo-6-deoxy-D-glucose. dTDP-glucose <=> dTDP-4-oxo-6-deoxy-D-glucose + H2O (R06513, EC 4.2.1.46). Catalysed by dTDP-glucose 4,6-dehydratase: PTO0310.
3) dTDP-4-oxo-6-deoxy-D-glucose <=> dTDP-4-dehydro-beta-L-rhamnose (R06514, EC 5.1.3.13). Catalysed by dTDP-4-dehydrorhamnose 3,5-epimerase: PTO0311, PTO0308.
4) dTDP-4-dehydro-beta-L-rhamnose => dTDP-L-rhamnose. dTDP-L-rhamnose + NADP+ <=> dTDP-4-dehydro-beta-L-rhamnose + NADPH + H+ (R02777, EC 1.1.1.133). Catalysed by dTDP-4-dehydrorhamnose reductase: PTO0308.

Compounds on the reference map, across all species
D-Glucose 1-phosphate; dTDP-4-dehydro-beta-L-rhamnose; dTDP-glucose; dTDP-6-deoxy-beta-L-talose; dTDP-L-rhamnose; dTDP-4-amino-4,6-dideoxy-D-glucose; dTDP-D-glucuronate; dTDP-3,4-dioxo-2,6-dideoxy-D-glucose; dTDP-D-fucose; dTDP-4-dimethylamino-4,6-dideoxy-5-C-methyl-D-allose; dTDP-4-oxo-5-C-methyl-L-rhamnose; dTDP-4-amino-4,6-dideoxy-5-C-methyl-D-allose; dTDP-4-oxo-6-deoxy-D-glucose; dTDP-3-oxo-6-deoxy-D-glucose; dTDP-3-oxo-4,6-dideoxy-D-glucose; dTDP-3-amino-3,4,6-trideoxy-D-glucose; dTDP-D-desosamine; dTDP-6-deoxy-D-allose; dTDP-3-methyl-4-oxo-2,6-dideoxy-L-allose; dTDP-L-mycarose; Maltol; dTDP-L-megosamine; dTDP-L-olivose; dTDP-L-oleandrose; dTDP-4-oxo-2,6-dideoxy-D-glucose; dTDP-3-amino-3,6-dideoxy-D-glucose; dTDP-4-oxo-6-deoxy-D-allose; dTDP-4-oxo-2,6-dideoxy-L-mannose; dTDP-4-oxo-2,6-dideoxy-D-allose; dTDP-D-mycaminose; dTDP-3-amino-2,3,6-trideoxy-4-keto-D-glucose; dTDP-5-dimethyl-L-lyxose; dTDP-3-oxo-2,6-dideoxy-D-glucose; dTDP-2,6-dideoxy-D-kanosamine; dTDP-D-angolosamine; dTDP-4-oxo-2,3,6-trideoxy-D-glucose; dTDP-4-amino-2,3,4,6-tetradeoxy-D-glucose; dTDP-D-forosamine; dTDP-3-methyl-4-oxo-2,6-dideoxy-D-glucose; dTDP-3-amino-3,6-dideoxy-alpha-D-galactopyranose; dTDP-3-dimethylamino-3,6-dideoxy-alpha-D-galactopyranose; dTDP-3-dehydro-6-deoxy-alpha-D-galactopyranose; dTDP-3-acetamido-3,6-dideoxy-alpha-D-galactopyranose; dTDP-alpha-D-fucofuranose; dTDP-3-O-methyl-4-oxo-2,6-dideoxy-L-mannose; dTDP-3-N,N-dimethylamino-2,3,6-trideoxy-4-keto-D-glucose; dTDP-3-N,N-dimethylamino-4-oxo-2,3,6-trideoxy-L-allose; dTDP-4-hydroxyamino-4,6-dideoxy-alpha-D-glucose; dTDP-4-deoxy-4-thio-alpha-D-digitoxose; dTDP-3-O-methyl-beta-L-rhamnose; dTDP-4-oxo-alpha-D-xylose; dTDP-4-oxo-2-deoxy-alpha-D-pentos-2-ene; dTDP-4-oxo-2-deoxy-beta-L-xylose; dTDP-4-amino-2,4-dideoxy-beta-L-xylose; dTDP-4-methylamino-2,4-dideoxy-beta-L-xylose; dTDP-4-ethylamino-3-O-methyl-2,4-dideoxy-L-threo-pentopyranose; dTDP-3-methyl-4-oxo-alpha-D-ribopyranose; dTDP-madurosamine

This pathway is Polyketide sugar unit biosynthesis - Picrophilus oshimae.
KEGG pathway pto00523
Class: Metabolism > Metabolism of terpenoids and polyketides

Modules complete in this genome
- dTDP-L-Rha biosynthesis, Glc-1P => dTDP-L-Rha (M00793)
